Organism: Actinoplanes lutulentus. Proteins placed by automatic annotation (unreviewed entries).

Sub-pathway: 2-amino-4-hydroxy-6-hydroxymethyl-7,8-dihydropteridine diphosphate from 7,8-dihydroneopterin triphosphate
Step 3 of 4: dihydroneopterin aldolase (EC 4.1.2.25). Genes: B0I29_10624 (A0A327ZBX0)
  7,8-dihydroneopterin = 6-hydroxymethyl-7,8-dihydropterin + glycolaldehyde [RHEA:10540]
Step 4 of 4: 2-amino-4-hydroxy-6-hydroxymethyldihydropteridine diphosphokinase (EC 2.7.6.3). Genes: B0I29_10625 (A0A327ZCX3)
  6-hydroxymethyl-7,8-dihydropterin + ATP = (7,8-dihydropterin-6-yl)methyl diphosphate + AMP + H(+) [RHEA:11412]

Sub-pathway: 5,6,7,8-tetrahydrofolate from 7,8-dihydrofolate
Step 1 of 1: dihydrofolate reductase (EC 1.5.1.3). Genes: B0I29_112206 (A0A327Z771)
  (6S)-5,6,7,8-tetrahydrofolate + NADP(+) = 7,8-dihydrofolate + NADPH + H(+) [RHEA:15009]

Not placed at a step:
Other members. Genes: B0I29_11828 (A0A327Z5I1)

Pathway: tetrahydrofolate biosynthesis (cofactor biosynthesis) in Actinoplanes lutulentus.
